Tricarboxylic acid cycle in Thalassiosira oceanica

Class: Carbohydrate metabolism. Proteins placed by automatic annotation (unreviewed entries).

Sub-pathway: succinate from succinyl-CoA (ligase route)
Step 1 of 1: succinate--CoA ligase (ADP-forming) (EC 6.2.1.5). Genes: THAOC_13425 (K0SL73)
  succinate + ATP + CoA = succinyl-CoA + ADP + phosphate [RHEA:17661]

Sub-pathway: fumarate from succinate (eukaryal route)
Step 1 of 1: succinate dehydrogenase (EC 1.3.5.1). Genes: THAOC_26120 (K0RPN8)
  a quinone + succinate = fumarate + a quinol [RHEA:40523]
